9597 (GEMsforTrophicLevels): Glycine, serine and threonine metabolism
Organism: Pan paniscus
64 reactions and 54 genes.

1. HMR_0457, EC 2.7.1.31
   ATP + glycerate → 3-phospho-D-glycerate + ADP + H+  (cytosol)
   Genes: GLYCTK
   Evidence: PMID 16753811, 216417, 2537226, 6252205

2. HMR_3839, EC 1.1.1.95
   3-phospho-D-glycerate + NAD+ ⇌ 3-phosphonooxypyruvate + H+ + NADH  (cytosol)
   Genes: UBAC2 or PHGDH
   Evidence: PMID 14645240

3. HMR_3841, EC 2.6.1.52
   3-phosphonooxypyruvate + glutamate ⇌ 3-phosphoserine + AKG  (cytosol)
   Genes: PSAT1
   Evidence: PMID 12633500, 6089514

4. HMR_3843, EC 3.1.3.3
   3-phosphoserine + H2O → Pi + serine  (cytosol)
   Genes: VPS29
   Evidence: PMID 4307821

5. HMR_3845, EC 2.1.2.1
   serine + THF ⇌ 5,10-methylene-THF + glycine + H2O  (cytosol)
   Genes: SHMT1
   Evidence: PMID 10762066, 6821365, 8505317

6. HMR_3901, EC 2.1.1.20
   glycine + SAM → H+ + SAH + sarcosine  (cytosol)
   Genes: GNMT
   Evidence: PMID 9597750

7. N, N-Dimethylglycine:Electron-Transfer Flavoprotein Oxidoreductase (Demethylating) (HMR_4700), EC 1.5.8.4
   formaldehyde + H+ + NADPH + sarcosine ⇌ dimethylglycine + H2O + NADP+  (cytosol)
   Genes: DMGDH

8. HMR_4582, EC 2.1.4.1
   arginine + glycine ⇌ guanidinoacetate + ornithine  (cytosol)
   Genes: GATM
   Evidence: PMID 15465786, 9148748

9. Formation of Hexanoyl-Glycine (HEXGLYc), EC 2.3.1.13
   glycine + hexanoyl-CoA → CoA + H+ + Hexanoyl-Glycine  (cytosol)
   Genes: GLYAT
   Evidence: PMID 500826, 8283379, 22133302, 8725270

10. Formation of Suberyl-Glycine (SUBGLYc), EC 2.3.1.13
   glycine + Suberyl Coenzyme A → CoA + H+ + Suberyl-Glycine  (cytosol)
   Genes: GLYAT
   Evidence: PMID 2775902, 947635

11. HMR_3883, EC 4.3.1.17, 4.3.1.19
   serine → H+ + NH3 + pyruvate  (cytosol)
   Genes: SRR or SDS or SDSL
   Evidence: PMID 4433562

12. HMR_4198, EC 2.6.1.51
   pyruvate + serine → alanine + hydroxypyruvate  (cytosol)
   Genes: AGXT
   Evidence: PMID 10347152, 6469715

13. HMR_4199, EC 3.5.1.14
   H2O + N-acetyl-L-alanine ⇌ acetate + alanine  (cytosol)
   Genes: ENSPPAG00000012360
   Evidence: PMID 9518469

14. HMR_4937, EC 2.3.2.2
   alanine + GSH ⇌ cys-gly + gamma-L-glutamyl-L-alanine  (cytosol)
   Genes: GGT5 or GGT7 or GGT6
   Evidence: PMID 7892271

15. HMR_4466, EC 5.3.1.22
   hydroxypyruvate → 2-hydroxy-3-oxopropanoate  (cytosol)
   Genes: HYI

16. HMR_4200, EC 4.3.1.17, 4.3.1.19
   serine → dehydroalanine + H2O  (cytosol)
   Genes: SRR or SDS or SDSL
   Evidence: PMID 4433562

17. HMR_3974, EC 4.3.1.17, 4.3.1.19
   dehydroalanine + H2O → H+ + NH3 + pyruvate  (cytosol)
   Genes: SRR or SDS or SDSL
   Evidence: PMID 15618015, 4156834

18. HMR_0460, EC 2.7.1.31
   ATP + glycerate → 3-phospho-D-glycerate + ADP + H+  (mitochondria)
   Genes: GLYCTK
   Evidence: PMID 16753811, 216417, 2537226, 6252205

19. HMR_3750, EC 2.3.1.13
   CoA + H+ + isobutyrylglycine ⇌ glycine + isobutyryl-CoA  (mitochondria)
   Genes: GLYATL2 or GLYAT or LOC100978318
   Evidence: PMID 3707752

20. HMR_3771, EC 2.3.1.13
   CoA + H+ + isovalerylglycine ⇌ glycine + isovaleryl-CoA  (mitochondria)
   Genes: GLYATL2 or GLYAT or LOC100978318
   Evidence: PMID 3707752

21. HMR_3772, EC 2.3.1.13
   3-methylcrotonoylglycine + CoA + H+ ⇌ 3-methylcrotonyl-CoA + glycine  (mitochondria)
   Genes: GLYATL2 or GLYAT or LOC100978318
   Evidence: PMID 657530, 11406611

22. HMR_3770, EC 1.3.8.5
   3-methylcrotonyl-CoA + FADH2 ⇌ FAD + isovaleryl-CoA  (mitochondria)
   Genes: ACADSB

23. HMR_3782, EC 2.3.1.13
   2-methylbutyryl-CoA + glycine ⇌ 2-methylbutyrylglycine + CoA + H+  (mitochondria)
   Genes: GLYATL2 or GLYAT or LOC100978318
   Evidence: PMID 3707752

24. HMR_3847, EC 2.3.1.29
   CoA + L-2-amino-3-oxobutanoic acid ⇌ acetyl-CoA + glycine  (mitochondria)
   Genes: GCAT

25. HMR_3794, EC 2.3.1.1
   CoA + H+ + N-acetyl-L-alanine ⇌ acetyl-CoA + alanine  (mitochondria)
   Genes: NAGS
   Evidence: PMID 12594532, 12459178

26. Acetylation of Glycine (GLYACm)
   acetyl-CoA + glycine → CoA + H+ + Acetyl-Glycine  (mitochondria)
   Evidence: PMID 24816252

27. Acetylation of Threonine (THRACm)
   acetyl-CoA + threonine → CoA + H+ + Acetyl-Threonine  (mitochondria)
   Evidence: PMID 24816252

28. Acetylation of Homoserine (ACHOMm)
   acetyl-CoA + homoserine → CoA + H+ + Acetylhomoserine  (mitochondria)
   Evidence: PMID 24816252

29. HMR_4788, EC 2.6.1.44
   alanine + glyoxalate → glycine + pyruvate  (mitochondria)
   Genes: AGXT or AGXT2

30. HMR_3939, EC 2.3.1.37
   2-amino-3-oxoadipate + CoA ⇌ glycine + succinyl-CoA  (mitochondria)
   Genes: ALAS2 or CPNE7 or ALAS1
   Evidence: PMID 7592562

31. HMR_4742, EC 2.3.1.37
   glycine + H+ + succinyl-CoA → 5-aminolevulinate + CO2 + CoA  (mitochondria)
   Genes: ALAS2 or CPNE7 or ALAS1
   Evidence: PMID 7592562

32. HMR_4792, EC 2.1.2.1
   5,10-methylene-THF + glycine + H2O ⇌ serine + THF  (mitochondria)
   Genes: SHMT2
   Evidence: PMID 10762066, 6821365, 8505317

33. HMR_8434, EC 1.8.1.4, 2.1.2.10
   S-aminomethyldihydrolipoamide + THF → 5,10-methylene-THF + dihydrolipoamide + H+ + NH3  (mitochondria)
   Genes: (ENSPPAG00000010276 or LOC100972512 or ENSPPAG00000028850 or ENSPPAG00000037500) and (ENSPPAG00000012871 or GLDC) and DLD and AMT

34. HMR_6409, EC 1.8.1.4, 2.1.2.10
   H+ + lipoamide + NADH ⇌ dihydrolipoamide + NAD+  (mitochondria)
   Genes: (ENSPPAG00000010276 or LOC100972512 or ENSPPAG00000028850 or ENSPPAG00000037500) and (ENSPPAG00000012871 or GLDC) and DLD and AMT
   Evidence: PMID 2643922

35. HMR_8436, EC 1.8.1.4, 2.1.2.10
   S-aminomethyldihydrolipoylprotein + THF → 5,10-methylene-THF + dihydrolipoylprotein + H+ + NH3  (mitochondria)
   Genes: (ENSPPAG00000010276 or LOC100972512 or ENSPPAG00000028850 or ENSPPAG00000037500) and (ENSPPAG00000012871 or GLDC) and DLD and AMT

36. HMR_8437, EC 1.8.1.4, 2.1.2.10
   H+ + lipoylprotein + NADH ⇌ dihydrolipoylprotein + NAD+  (mitochondria)
   Genes: (ENSPPAG00000010276 or LOC100972512 or ENSPPAG00000028850 or ENSPPAG00000037500) and (ENSPPAG00000012871 or GLDC) and DLD and AMT

37. HMR_8433, EC 1.8.1.4, 2.1.2.10
   glycine + H+ + lipoamide → CO2 + S-aminomethyldihydrolipoamide  (mitochondria)
   Genes: (ENSPPAG00000010276 or LOC100972512 or ENSPPAG00000028850 or ENSPPAG00000037500) and (ENSPPAG00000012871 or GLDC) and DLD and AMT

38. HMR_8435, EC 1.4.4.2
   glycine + H+ + lipoylprotein → CO2 + S-aminomethyldihydrolipoylprotein  (mitochondria)
   Genes: (ENSPPAG00000010276 or LOC100972512 or ENSPPAG00000028850 or ENSPPAG00000037500) and (ENSPPAG00000012871 or GLDC) and DLD and AMT

39. Formation of Propionyl-Glycine (PPIOGLYc), EC 2.3.1.13
   glycine + propanoyl-CoA ⇌ CoA + H+ + Propionyl-Glycine  (mitochondria)
   Genes: GLYAT

40. Formation of Tiglylglycine (TIGGLYc), EC 2.3.1.13
   glycine + tiglyl-CoA ⇌ CoA + H+ + Tiglyl Glycine  (mitochondria)
   Genes: GLYAT

41. HMR_3752, EC 1.3.8.5
   FADH2 + methacrylyl-CoA ⇌ FAD + isobutyryl-CoA  (mitochondria)
   Genes: ACADSB

42. HMR_3784, EC 1.3.8.5
   2-methylbutyryl-CoA + FAD ⇌ FADH2 + tiglyl-CoA  (mitochondria)
   Genes: ACADSB

43. HMR_3849, EC 1.5.3.1, 1.5.99.1
   H2O + O2 + sarcosine → formaldehyde + glycine + H2O2  (peroxisome)
   Genes: SARDH or PIPOX

44. HMR_4789, EC 1.4.3.3
   glycine + H2O + O2 → glyoxalate + H+ + H2O2 + NH3  (peroxisome)
   Genes: ENSPPAG00000016888 or DAO

45. HMR_4791, EC 2.6.1.44
   alanine + glyoxalate → glycine + pyruvate  (peroxisome)
   Genes: AGXT

46. HMR_4467, EC 2.6.1.51
   pyruvate + serine → alanine + hydroxypyruvate  (peroxisome)
   Genes: AGXT

47. HMR_3852, EC 1.4.3.21
   aminoacetone + H2O + O2 → H+ + H2O2 + methylglyoxal + NH3  (cytosol)
   Genes: LOC100973737

48. HMR_3856, EC 1.1.1.79, 1.1.1.81
   H+ + methylglyoxal + NADH → D-lactaldehyde + NAD+  (cytosol)
   Genes: GRHPR

49. HMR_3860
   H+ + L-2-amino-3-oxobutanoic acid → aminoacetone + CO2  (mitochondria)

50. HMR_4584, EC 2.7.3.2
   ATP + creatine ⇌ ADP + creatine-phosphate + H+  (cytosol)
   Genes: ENSPPAG00000000575 or CKB or CKM or CKMT2

51. HMR_4696, EC 1.1.99.1
   choline + NAD+ → betaine_aldehyde + H+ + NADH  (cytosol)
   Genes: CHDH

52. HMR_4699, EC 2.1.1.5
   betaine + homocysteine → dimethylglycine + methionine  (cytosol)
   Genes: ENSPPAG00000035095

53. HMR_8439, EC 1.5.8.4
   dimethylglycine + FAD + H2O → FADH2 + formaldehyde + sarcosine  (mitochondria)
   Genes: DMGDH

54. HMR_8441, EC 1.1.99.1
   choline + FAD → betaine_aldehyde + FADH2  (mitochondria)
   Genes: CHDH

55. HMR_9718, EC 2.7.1.39
   ATP + homoserine → ADP + H+ + O-phospho-L-homoserine  (cytosol)

56. HMR_9486, EC 4.2.3.1
   H2O + O-phospho-L-homoserine → Pi + threonine  (cytosol)
   Genes: THNSL1

57. HMR_4284
   threonine → acetaldehyde + glycine  (cytosol)

58. HMR_4348, EC 4.3.1.19
   threonine → 2-oxobutyrate + H+ + NH3  (cytosol)
   Genes: SDS or SDSL

59. HMR_8442, EC 1.2.7.2
   2-oxobutyrate + CoA + NAD+ → CO2 + NADH + propanoyl-CoA  (cytosol)

60. L-threonine:NAD+ oxidoreductase (R01465), EC 1.1.1.103
   NAD+ + threonine ⇌ H+ + NADH + L-2-amino-3-oxobutanoic acid  (cytosol)

61. HMR_5392, EC 6.3.2.17
   6 ATP + 6 glutamate + THF → 6 ADP + 6 H+ + 6 Pi + THF-hexaglutamate  (cytosol)
   Genes: FPGS
   Evidence: PMID 16859665, 2645826, 2695555, 7027025, 7142207

62. HMR_5393, EC 3.4.19.9
   6 H2O + THF-hexaglutamate → 6 glutamate + THF  (cytosol)
   Genes: GGH
   Evidence: PMID 12909365, 16859665

63. HMR_7702, EC 1.1.1.79, 1.1.1.81
   glyoxalate + H+ + NADPH ⇌ glycolate + NADP+  (cytosol)
   Genes: GRHPR

64. HMR_7703, EC 1.1.3.15
   glycolate + O2 → glyoxalate + H2O2  (cytosol)
   Genes: HAO1 or HAO2

Genes: GLYCTK, GLYATL2, GLYAT, LOC100978318, ACADSB, NAGS, UBAC2, PHGDH, PSAT1, VPS29, SHMT1, GCAT, SARDH, PIPOX, LOC100973737, GRHPR, SRR, SDS, SDSL, GNMT, ALAS2, CPNE7, ALAS1, AGXT, ENSPPAG00000012360, HYI, GATM, ENSPPAG00000000575, CKB, CKM, CKMT2, CHDH, ENSPPAG00000035095, DMGDH, AGXT2, ENSPPAG00000016888, DAO, SHMT2, GGT5, GGT7, GGT6, FPGS, GGH, ENSPPAG00000010276, LOC100972512, ENSPPAG00000028850, ENSPPAG00000037500, ENSPPAG00000012871, GLDC, DLD, AMT, HAO1, HAO2, THNSL1